EMBL GEMs Francisella halioticida DSM 23729: Tyrosine, Tryptophan, and Phenylalanine Metabolism
Organism: Francisella halioticida DSM 23729
20 reactions and 22 genes.
The model file names no subsystems; reactions are grouped by the subsystem or pathway that their identifiers have in BiGG, VMH, KEGG or MetaCyc, so a group may be only a fragment of its pathway.

- D-Erythrose 4-phosphate + H2O + Phosphoenolpyruvate -> 2-Dehydro-3-deoxy-D-arabino-heptonate 7-phosphate + Phosphate in the cytosol. 3-deoxy-D-arabino-heptulosonate 7-phosphate synthetase (EC 2.5.1.54), encoded by WP_088772326.1.
- 2-Dehydro-3-deoxy-D-arabino-heptonate 7-phosphate -> 3-Dehydroquinate + Phosphate in the cytosol. 3-dehydroquinate synthase (EC 4.2.3.4), encoded by WP_088772635.1.
- 3-Dehydroquinate -> 3-Dehydroshikimate + H2O in the cytosol. 3-dehydroquinate dehydratase, irreversible (EC 4.2.1.10), encoded by WP_088772232.1 or WP_088772963.1.
- 3-Dehydroshikimate + H+ + Nicotinamide adenine dinucleotide phosphate - reduced <-> Nicotinamide adenine dinucleotide phosphate + Shikimate in the cytosol. Shikimate dehydrogenase (EC 1.1.1.282), encoded by WP_088771667.1.
- ATP + Shikimate -> ADP + H+ + Shikimate 5-phosphate in the cytosol. Shikimate kinase (EC 2.7.1.71), encoded by WP_088772636.1.
- Phosphoenolpyruvate + Shikimate 5-phosphate <-> 5-O-(1-Carboxyvinyl)-3-phosphoshikimate + Phosphate in the cytosol. 3-phosphoshikimate 1-carboxyvinyltransferase (EC 2.5.1.19), encoded by WP_088772709.1.
- 5-O-(1-Carboxyvinyl)-3-phosphoshikimate -> Chorismate + Phosphate in the cytosol. Chorismate synthase (EC 4.2.3.5), encoded by WP_088773121.1.
- Chorismate + L-Glutamine -> Anthranilate + L-Glutamate + H+ + Pyruvate in the cytosol. Anthranilate synthase (EC 4.1.3.27), encoded by WP_088772774.1 or (WP_088773402.1 and WP_088773514.1).
- Anthranilate + 5-Phospho-alpha-D-ribose 1-diphosphate -> Diphosphate + N-(5-Phospho-D-ribosyl)anthranilate in the cytosol. Anthranilate phosphoribosyltransferase (EC 2.4.2.18), encoded by WP_088772774.1 or WP_088773402.1.
- N-(5-Phospho-D-ribosyl)anthranilate -> 1-(2-Carboxyphenylamino)-1-deoxy-D-ribulose 5-phosphate in the cytosol. Phosphoribosylanthranilate isomerase (irreversible) (EC 5.3.1.24), encoded by WP_088773398.1.
- 1-(2-Carboxyphenylamino)-1-deoxy-D-ribulose 5-phosphate + H+ -> C'-(3-Indolyl)-glycerol 3-phosphate + CO2 + H2O in the cytosol. Indole-3-glycerol-phosphate synthase (EC 4.1.1.48), encoded by WP_088773398.1.
- C'-(3-Indolyl)-glycerol 3-phosphate + L-Serine -> Glyceraldehyde 3-phosphate + H2O + L-Tryptophan in the cytosol. Tryptophan synthase (indoleglycerol phosphate) (EC 4.2.1.20), encoded by WP_088771587.1 and WP_088771588.1.
- C'-(3-Indolyl)-glycerol 3-phosphate -> Glyceraldehyde 3-phosphate + Indole in the cytosol. Tryptophan synthase (indoleglycerol phosphate) (EC 4.2.1.20), encoded by WP_088771587.1 and WP_088771588.1.
- Indole + L-Serine -> H2O + L-Tryptophan in the cytosol. Tryptophan synthase (indole) (EC 4.2.1.20), encoded by WP_088771587.1 and WP_088771588.1.
- 2-Oxoglutarate + L-Phenylalanine <-> L-Glutamate + Phenylpyruvate in the cytosol. Phenylalanine transaminase (EC 2.6.1.9), encoded by WP_088772348.1 or WP_088772592.1 or WP_088773005.1 or WP_088773415.1.
- 2-Oxoglutarate + L-Tyrosine <-> 3-(4-Hydroxyphenyl)pyruvate + L-Glutamate in the cytosol. Tyrosine transaminase (EC 2.6.1.1, 2.6.1.5, 2.6.1.57), encoded by WP_088772348.1 or WP_088772592.1 or WP_088773005.1.
- Chorismate -> Prephenate in the cytosol. Chorismate mutase (EC 5.4.99.5), encoded by WP_088771642.1 or WP_088772124.1 or WP_088773158.1.
- Nicotinamide adenine dinucleotide + Prephenate -> 3-(4-Hydroxyphenyl)pyruvate + CO2 + Nicotinamide adenine dinucleotide - reduced in the cytosol. Prephenate dehydrogenase (EC 1.3.1.12), encoded by WP_088771642.1.
- H+ + Prephenate -> CO2 + H2O + Phenylpyruvate in the cytosol. Prephenate dehydratase (EC 4.2.1.91), encoded by WP_088772124.1.
- H+ + Indolepyruvate <-> CO2 + Indole 3 acetaldehyde in the cytosol. Indole 3 pyruvate decarboxylase (EC 4.1.1.74), encoded by WP_088771863.1.

Genes: WP_088772774.1, WP_088773402.1, WP_088773514.1, WP_088771642.1, WP_088772124.1, WP_088773158.1, WP_088773121.1, WP_088772326.1, WP_088772635.1, WP_088772232.1, WP_088772963.1, WP_088773398.1, WP_088771863.1, WP_088772348.1, WP_088772592.1, WP_088773005.1, WP_088773415.1, WP_088772709.1, WP_088771667.1, WP_088772636.1, WP_088771587.1, WP_088771588.1